Organism: Brassica oleracea var. capitata
Source: Boleracea_capitataCyc enzyme list, placed on PMN pathways by enzyme name (computationally predicted pathway/genome database)

Steps:
1. pyridoxine 5'-phosphate + H2O => pyridoxine + phosphate (EC 3.1.3.74; location: periplasm (sensu Gram-negative Bacteria))
   no enzyme is linked to this step in the database
   follows step 2
2. ATP + pyridoxine => H+ + ADP + pyridoxine 5'-phosphate (EC 2.7.1.35)
   no enzyme is linked to this step in the database
   follows step 3, 4
3. dioxygen + pyridoxine 5'-phosphate => hydrogen peroxide + pyridoxal 5'-phosphate (EC 1.4.3.5)
   enzyme: pyridoxine 5'-phosphate oxidase, encoded by Bol021788, Bol015065
   follows step 4, 5
4. H+ + NADPH + pyridoxal <=> NADP+ + pyridoxine (EC 1.1.1.65)
   enzyme: pyridoxine 4-dehydrogenase, encoded by Bol023354, Bol030328
   follows step 5
5. pyridoxal + ATP => pyridoxal 5'-phosphate + H+ + ADP (EC 2.7.1.35)
   enzyme: pyridoxal kinase, encoded by Bol040191
   follows step 9, 3
6. pyridoxamine 5'-phosphate + H2O => pyridoxamine + phosphate (EC 3.1.3.74)
   no enzyme is linked to this step in the database
   follows step 8, 7
7. ATP + pyridoxamine => H+ + ADP + pyridoxamine 5'-phosphate (EC 2.7.1.35)
   no enzyme is linked to this step in the database
   follows step 8
8. dioxygen + H2O + pyridoxamine 5'-phosphate => ammonium + hydrogen peroxide + pyridoxal 5'-phosphate (EC 1.4.3.5)
   enzyme: pyridoxamine 5'-phosphate oxidase, encoded by Bol021788, Bol015065
   follows step 6
9. pyridoxal 5'-phosphate + H2O => pyridoxal + phosphate (EC 3.1.3.74; location: periplasm (sensu Gram-negative Bacteria), cytosol)
   enzyme: pyridoxal phosphatase, encoded by Bol014091, Bol025574, Bol044583, Bol025930, Bol017298, Bol017299
   follows step 5, 3

Genes (11): Bol021788, Bol015065, Bol023354, Bol030328, Bol040191, Bol014091, Bol025574, Bol044583, Bol025930, Bol017298, Bol017299

This is the pathway pyridoxal 5'-phosphate salvage II (plants)

Identifier: PWY-7204
Synonyms: vitamin B6 salvage (plants)
Pathway class: Vitamin B6 Biosynthesis
Evidence in the reference record: computational

Summary (from the reference record of this pathway):
Vitamin B6 is a group term for pyridoxal (PL), pyridoxine (PN), pyridoxamine (PM) and their 5'-phosphorylated derivatives pyridoxal 5'-phosphate (PLP), pyridoxine 5'-phosphate (PNP) and pyridoxamine 5'-phosphate (PMP) which are also referred to as vitamers. Plants, fungi and bacteria possess the biosynthetic capability to produce vitamin B6 via a de novo PLP biosynthesis [PMID 17822383] however auxotrophic organisms such as mammalians require the external uptake of the non-phosphorylated vitamers which are then being converted to PLP in the intracellular vitamin B6 salvage pathway [PMID 15483325]. Pyridoxal 5'-phosphate is considered the active form of vitamin B6 and is involved as essential cofactor in amino acid biosynthetic pathways [PMID 7840669] [PMID 11402193] [PMID 11344332] and a diversity of other enzymatic reactions [PMID 17512961] [PMID 19145213]. In plants, PLP is known as cofactor of various key enzymes which play a role in ethylene biosynthesis [PMID 10557240], chlorophyll and tetrapyrrole synthesis [PMID 12767809], de novo sphingolipid biosynthesis [PMID 11171191] and carbohydrate metabolism [PMID 6778873]. Moreover, vitamers have been shown to have antioxidant properties impeding the formation of reactive oxygen species (ROS) and are considered to be involved in stress response pathways [PMID 10687384] [PMID 17227548] [PMID 19903353] [PMID 19145213]. The vitamin B6 salvage pathway for plants is very similar to the bacterial variant (see pyridoxal 5'-phosphate salvage I). Three enzymes from plants catalyzing main reactions in the salvage pathway have been characterized so far. The non-phophorylated vitamers PL, PN, and PM are phosphorylated to PLP, PNP, and PMP through pyridoxal kinase(s). So far the phosphorylation of pyridoxal to pyridoxal 5'-phosphate has been demonstrated in wheat and Arabidopsis. Although not tested as substrates in these experiments it is expected that the pyridoxal kinase works likewise with pyridoxine and pyridoxamine [PMID 12244454] [PMID 15499907]. The reverse reactions catalyzed by phosphatases have been suggested based on homologues of microbial and animal genes that exist in plant genomes but no enzymes have been reported yet. The formed phosphorylated vitamers, i.e. pyridoxine 5'-phosphate and pyridoxamine 5'-phosphate are converted to pyridoxal 5'-phosphate by the catalytic action of pyridoxine/pyrimidine 5'-phosphate oxidases [PMID 17224143] [PMID 7138019]. In addition, a pyridoxal reductase from Arabidopsis has been purified that catalyzes the NADPH-dependent reduction of pyridoxal to pyridoxine [PMID 21533842]. Hence, it appears that plants, with the vitamin B6 salvage pathway, maintain pools of the various vitamers and possess the ability to generate and recycle non-phosphorylated and phosphorylated forms which upon demand generate the active vitamin B6 pyridoxal 5'-phosphate.
